Histidine biosynthesis in Candidatus Nealsonbacteria bacterium DGGOD1a

Genome GCA_022530585.1 (Other_Bacteria); 3 of 11 orthologous groups present.

- HisF, Imidazole glycerol-phosphate, synthase subunit (COG0107; EC 4.3.2.10): L7H18_04390 (UMX48453.1, 256 aa)
- HisH, Imidazole glycerol-phosphate synthase, glutamine amidotransferase subunit (COG0118; EC 4.3.2.10): L7H18_04395 (UMX47654.1, 206 aa)
- HIS2, Histidinol phosphatase, PHP family (COG1387; EC 3.1.3.15): L7H18_00980 (UMX48101.1, 580 aa), L7H18_01250 (UMX48154.1, 651 aa)
Not found in this genome: PrsA (COG0462), HisG (COG0040), HisI2 (COG0140), HisI1 (COG0139), HisA (COG0106), HisB2 (COG0131), HisB1/GmhB (COG0241), HisD (COG0141)
